Isopentenyl diphosphate biosynthesis via DXP pathway in Sphingomonas lenta

Class: Isoprenoid biosynthesis. Proteins placed by automatic annotation (unreviewed entries).

Sub-pathway: isopentenyl diphosphate from 1-deoxy-D-xylulose 5-phosphate
Step 1 of 6: 1-deoxy-D-xylulose-5-phosphate reductoisomerase (EC 1.1.1.267). Genes: dxr (CKY28_02215, A0A2A2SKP2)
  2-C-methyl-D-erythritol 4-phosphate + NADP(+) = 1-deoxy-D-xylulose 5-phosphate + NADPH + H(+) [RHEA:13717]
Step 3 of 6: 4-(cytidine 5'-diphospho)-2-C-methyl-D-erythritol kinase (EC 2.7.1.148). Genes: ispE (CKY28_02120, A0A2A2SK06)
  4-CDP-2-C-methyl-D-erythritol + ATP = 4-CDP-2-C-methyl-D-erythritol 2-phosphate + ADP + H(+) [RHEA:18437]
Step 4 of 6: 2-C-methyl-D-erythritol 2,4-cyclodiphosphate synthase (EC 4.6.1.12); 2-C-methyl-D-erythritol 4-phosphate cytidylyltransferase (EC 2.7.7.60). Genes: ispDF (CKY28_02335, A0A2A2SKR1)
  4-CDP-2-C-methyl-D-erythritol 2-phosphate = 2-C-methyl-D-erythritol 2,4-cyclic diphosphate + CMP [RHEA:23864]
  2-C-methyl-D-erythritol 4-phosphate + CTP + H(+) = 4-CDP-2-C-methyl-D-erythritol + diphosphate [RHEA:13429]
Step 5 of 6: (E)-4-hydroxy-3-methylbut-2-enyl-diphosphate synthase (flavodoxin) (EC 1.17.7.3). Genes: ispG (CKY28_12695, A0A2A2SCD7)
  (2E)-4-hydroxy-3-methylbut-2-enyl diphosphate + oxidized [flavodoxin] + H2O + 2 H(+) = 2-C-methyl-D-erythritol 2,4-cyclic diphosphate + reduced [flavodoxin] [RHEA:43604]
Step 6 of 6: 4-hydroxy-3-methylbut-2-enyl diphosphate reductase (EC 1.17.7.4). Genes: ispH (CKY28_01575, A0A2A2SJR9)
  dimethylallyl diphosphate + 2 oxidized [2Fe-2S]-[ferredoxin] + H2O = (2E)-4-hydroxy-3-methylbut-2-enyl diphosphate + 2 reduced [2Fe-2S]-[ferredoxin] + 2 H(+) [RHEA:24825]
  isopentenyl diphosphate + 2 oxidized [2Fe-2S]-[ferredoxin] + H2O = (2E)-4-hydroxy-3-methylbut-2-enyl diphosphate + 2 reduced [2Fe-2S]-[ferredoxin] + 2 H(+) [RHEA:24488]
